ATP-dependent chromatin remodeling - Panthera uncia (snow leopard)
KEGG pathway puc03082
Organism: Panthera uncia (snow leopard) (Eukaryotes > Animals > Mammals > Carnivora)
Projected from a reference pathway through KEGG orthologs, so not all of it need apply to this organism.
Class: Genetic Information Processing > Chromosome

## Genes
- POLE3 (125920689): DNA polymerase epsilon subunit 3 [K02326; EC 2.7.7.7]
- RUVBL1 (125929700): ruvB-like 1 [K04499; EC 5.6.2.4]
- UCHL5 (125925502): ubiquitin carboxyl-terminal hydrolase isozyme L5 isoform X1 [K05610; EC 3.4.19.12]
- ACTG1 (125926261): actin, cytoplasmic 2 [K05692]
- ACTB (125928308): actin, cytoplasmic 1 [K05692]
- HDAC1 (125912823): histone deacetylase 1 isoform X1 [K06067; EC 3.5.1.98]
- 125932228: LOW QUALITY PROTEIN: histone deacetylase 1-like [K06067; EC 3.5.1.98]
- HDAC2 (125938817): histone deacetylase 2 isoform X1 [K06067; EC 3.5.1.98]
- TRRAP (125928536): transformation/transcription domain-associated protein isoform X1 [K08874]
- YY1 (125909173): transcriptional repressor protein YY1 [K09201]
- YY2 (125931542): transcription factor YY2 [K09201]
- RBBP4 (125912812): histone-binding protein RBBP4 [K10752]
- 125908494: histone H2A type 1-H-like [K11251]
- 125909098: histone H2AX [K11251]
- 125912152: histone H2A type 2-B [K11251]
- 125912153: histone H2A type 2-C [K11251]
- 125917658: histone H2A-Bbd type 1-like [K11251]
- 125918861: histone H2A.J [K11251]
- 125922398: histone H2A.Z [K11251]
- 125929746: histone H2A.V isoform X1 [K11251]
- 125932109: histone H2A-Bbd type 2/3 [K11251]
- 125932703: core histone macro-H2A.2 [K11251]
- 125934816: histone H2A type 3 [K11251]
- 125935504: core histone macro-H2A.1 isoform X1 [K11251]
- 125939374: histone H2A type 1-H-like [K11251]
- 125939376: histone H2A type 2-C-like [K11251]
- 125939377: histone H2A type 1-E [K11251]
- 125939379: histone H2A type 1-H-like [K11251]
- 125939380: histone H2A type 1-E [K11251]
- 125939381: histone H2A type 1-E [K11251]
- 125939382: histone H2A type 1-E [K11251]
- 125939488: histone H2A type 1-E-like [K11251]
- KAT5 (125912175): histone acetyltransferase KAT5 isoform X1 [K11304; EC 2.3.1.48]
- ING3 (125930089): inhibitor of growth protein 3 isoform X1 [K11319]
- EP400 (125915054): LOW QUALITY PROTEIN: E1A-binding protein p400 [K11320; EC 5.6.2.-]
- BRD8 (125935542): bromodomain-containing protein 8 isoform X1 [K11321]
- EPC2 (125911886): enhancer of polycomb homolog 2 isoform X1 [K11322]
- EPC1 (125918682): enhancer of polycomb homolog 1 isoform X1 [K11322]
- DMAP1 (125912662): DNA methyltransferase 1-associated protein 1 isoform X1 [K11324]
- RUVBL2 (125915930): ruvB-like 2 [K11338; EC 5.6.2.3]
- MORF4L1 (125910845): mortality factor 4-like protein 1 isoform X1 [K11339]
- 125934784: LOW QUALITY PROTEIN: mortality factor 4-like protein 1 [K11339]
- ACTL6A (125921857): actin-like protein 6A isoform X1 [K11340]
- YEATS4 (125919336): YEATS domain-containing protein 4 isoform X1 [K11341]
- MORF4L2 (125931871): mortality factor 4-like protein 2 [K11342]
- MRGBP (125936421): MRG/MORF4L-binding protein [K11343]
- MEAF6 (125912762): chromatin modification-related protein MEAF6 isoform X1 [K11344]
- MBD2 (125914295): methyl-CpG-binding domain protein 2 [K11590]
- MBD3 (125928804): methyl-CpG-binding domain protein 3 [K11591]
- CHD3 (125927014): chromodomain-helicase-DNA-binding protein 3 isoform X1 [K11642; EC 5.6.2.-]
- CHD4 (125918766): chromodomain-helicase-DNA-binding protein 4 isoform X1 [K11643; EC 5.6.2.-]
- SMARCA4 (125928991): transcription activator BRG1 isoform X1 [K11647; EC 5.6.2.-]
- SMARCA2 (125932366): probable global transcription activator SNF2L2 isoform X1 [K11647; EC 5.6.2.-]
- SMARCB1 (125914870): SWI/SNF-related matrix-associated actin-dependent regulator of chromatin subfamily B member 1 isoform X1 [K11648]
- SMARCC2 (125920245): SWI/SNF complex subunit SMARCC2 isoform X1 [K11649]
- SMARCC1 (125928760): SWI/SNF complex subunit SMARCC1 [K11649]
- SMARCD1 (125920225): SWI/SNF-related matrix-associated actin-dependent regulator of chromatin subfamily D member 1 [K11650]
- SMARCD2 (125926673): SWI/SNF-related matrix-associated actin-dependent regulator of chromatin subfamily D member 2 isoform X1 [K11650]
- SMARCD3 (125930316): SWI/SNF-related matrix-associated actin-dependent regulator of chromatin subfamily D member 3 isoform X1 [K11650]
- SMARCE1 (125926507): SWI/SNF-related matrix-associated actin-dependent regulator of chromatin subfamily E member 1 isoform X1 [K11651]
- 125937641: SWI/SNF-related matrix-associated actin-dependent regulator of chromatin subfamily E member 1-like [K11651]
- ACTL6B (125928665): actin-like protein 6B [K11652]
- ARID1A (125912888): AT-rich interactive domain-containing protein 1A isoform X1 [K11653]
- ARID1B (125938058): AT-rich interactive domain-containing protein 1B isoform X1 [K11653]
- SMARCA5 (125923725): SWI/SNF-related matrix-associated actin-dependent regulator of chromatin subfamily A member 5 isoform X1 [K11654; EC 5.6.2.-]
- BAZ1A (125909578): bromodomain adjacent to zinc finger domain protein 1A isoform X1 [K11655]
- CHRAC1 (125924714): chromatin accessibility complex protein 1 isoform X1 [K11656]
- RSF1 (125914430): remodeling and spacing factor 1 isoform X1 [K11657]
- BAZ1B (125928498): tyrosine-protein kinase BAZ1B [K11658]
- RBBP7 (125931513): histone-binding protein RBBP7 isoform X1 [K11659]
- MTA1 (125909088): metastasis-associated protein MTA1 isoform X1 [K11660]
- MTA2 (125932283): metastasis-associated protein MTA2 [K11660]
- MTA3 (125937494): metastasis-associated protein MTA3 isoform X1 [K11660]
- SRCAP (125928089): LOW QUALITY PROTEIN: helicase SRCAP [K11661; EC 5.6.2.-]
- ACTR6 (125919464): actin-related protein 6 isoform X1 [K11662]
- ZNHIT1 (125928205): zinc finger HIT domain-containing protein 1 isoform X1 [K11663]
- VPS72 (125912103): vacuolar protein sorting-associated protein 72 homolog isoform X1 [K11664]
- INO80 (125909879): chromatin-remodeling ATPase INO80 [K11665; EC 5.6.2.-]
- INO80B (125937134): INO80 complex subunit B [K11666]
- INO80C (125914673): INO80 complex subunit C [K11667]
- INO80D (125911278): INO80 complex subunit D [K11668]
- INO80E (125928043): INO80 complex subunit E isoform X1 [K11669]
- TFPT (125915555): TCF3 fusion partner [K11670]
- NFRKB (125938918): nuclear factor related to kappa-B-binding protein isoform X1 [K11671]
- ACTR5 (125936611): actin-related protein 5 [K11672]
- ACTR8 (125929482): actin-related protein 8 isoform X1 [K11673]
- MCRS1 (125919032): microspherule protein 1 isoform X1 [K11674]
- BRD7 (125915413): bromodomain-containing protein 7 isoform X1 [K11723]
- SMARCA1 (125931959): probable global transcription activator SNF2L1 isoform X1 [K11727; EC 5.6.2.-]
- BPTF (125927355): nucleosome-remodeling factor subunit BPTF isoform X1 [K11728]
- PBRM1 (125929452): protein polybromo-1 isoform X1 [K11757]
- ARID2 (125919836): AT-rich interactive domain-containing protein 2 [K11765]
- DPF2 (125912219): zinc finger protein ubi-d4 isoform X1 [K13196]
- BAZ2A (125920243): bromodomain adjacent to zinc finger domain protein 2A isoform X1 [K15224]
- SS18 (125914760): protein SSXT isoform X1 [K15623]
- SS18L1 (125936432): calcium-responsive transactivator isoform X1 [K15623]
- 125917218: bromodomain-containing protein 9-like [K22184]
- 125917223: bromodomain-containing protein 9-like [K22184]
- PHF10 (125939069): PHD finger protein 10 isoform X1 [K22197]
- DPF3 (125909371): zinc finger protein DPF3 isoform X1 [K22198]
- 125918359: zinc finger protein neuro-d4-like [K22198]
- 125918362: zinc finger protein neuro-d4 [K22198]
- GATAD2B (125925758): transcriptional repressor p66-beta isoform X1 [K23194]
- GATAD2A (125930620): transcriptional repressor p66-alpha isoform X1 [K23194]
- PHF6 (125932292): PHD finger protein 6 isoform X1 [K23310]
- BACC1 (125927079): chromatin complexes subunit BAP18 isoform X1 [K23406]
- BCL7A (125914358): B-cell CLL/lymphoma 7 protein family member A [K25605]
- BCL7C (125928097): B-cell CLL/lymphoma 7 protein family member C isoform X1 [K25605]
- BCL7B (125928522): B-cell CLL/lymphoma 7 protein family member B [K25605]
- BICRA (125916142): LOW QUALITY PROTEIN: BRD4-interacting chromatin-remodeling complex-associated protein [K25612]
- BICRAL (125938226): BRD4-interacting chromatin-remodeling complex-associated protein-like isoform X1 [K25613]
- 125920046: cat eye syndrome critical region protein 2 isoform X1 [K25830]
- BAZ2B (125911870): bromodomain adjacent to zinc finger domain protein 2B isoform X1 [K26167]
- CDK2AP2 (125930476): cyclin-dependent kinase 2-associated protein 2 [K26455]
